Glycolysis in Chryseobacterium piscicola

Class: Carbohydrate degradation. Proteins placed by automatic annotation (unreviewed entries).

Sub-pathway: D-glyceraldehyde 3-phosphate and glycerone phosphate from D-glucose
Step 2 of 4: glucose-6-phosphate isomerase (EC 5.3.1.9). Genes: pgi (B0A70_05155, A0A1N7K4U1)
  alpha-D-glucose 6-phosphate = beta-D-fructose 6-phosphate [RHEA:11816]
Step 3 of 4: 6-phosphofructokinase (EC 2.7.1.11). Genes: pfkA (B0A70_00975, A0A1N7M962)
  beta-D-fructose 6-phosphate + ATP = beta-D-fructose 1,6-bisphosphate + ADP + H(+) [RHEA:16109]
Step 4 of 4: fructose-bisphosphate aldolase (EC 4.1.2.13). Genes: B0A70_05695 (A0A1N7JY07)
  beta-D-fructose 1,6-bisphosphate = D-glyceraldehyde 3-phosphate + dihydroxyacetone phosphate [RHEA:14729]

Sub-pathway: D-glyceraldehyde 3-phosphate from glycerone phosphate
Step 1 of 1: triose-phosphate isomerase (EC 5.3.1.1). Genes: tpiA (B0A70_09210, A0A1N7MT52)
  D-glyceraldehyde 3-phosphate = dihydroxyacetone phosphate [RHEA:18585]

Sub-pathway: pyruvate from D-glyceraldehyde 3-phosphate
Step 2 of 5: phosphoglycerate kinase (EC 2.7.2.3). Genes: pgk (B0A70_12255, A0A1N7JWK8)
  (2R)-3-phosphoglycerate + ATP = (2R)-3-phospho-glyceroyl phosphate + ADP [RHEA:14801]
Step 3 of 5: phosphoglycerate mutase (2,3-diphosphoglycerate-dependent) (EC 5.4.2.11); phosphoglycerate mutase (2,3-diphosphoglycerate-independent) (EC 5.4.2.12). Genes: gpmI (B0A70_07210, A0A1N7M1E3)
  (2R)-2-phosphoglycerate = (2R)-3-phosphoglycerate [RHEA:15901]
Step 4 of 5: phosphopyruvate hydratase (EC 4.2.1.11). Genes: eno (B0A70_03730, A0A1N7KJB3)
  (2R)-2-phosphoglycerate = phosphoenolpyruvate + H2O [RHEA:10164]
Step 5 of 5: pyruvate kinase (EC 2.7.1.40). Genes: B0A70_14925 (A0A1N7N8G7)
  pyruvate + ATP = phosphoenolpyruvate + ADP + H(+) [RHEA:18157]
